One subsystem of EMBL GEMs Crenothrix polyspora, a genome-scale metabolic model of Crenothrix polyspora: 114 reactions and 43 genes.
The model file names no subsystems; reactions are grouped by the subsystem or pathway that their identifiers have in BiGG, VMH, KEGG or MetaCyc, so a group may be only a fragment of its pathway.

1. 3-oxoacyl-[acyl-carrier-protein] reductase (n-C4:0), EC 1.1.1.100
   Acetoacetyl-ACP + H+ + Nicotinamide adenine dinucleotide phosphate - reduced <-> (3R)-3-Hydroxyacyl-[acyl-carrier protein] + Nicotinamide adenine dinucleotide phosphate  (cytosol)
   Genes: WP_087142616.1 or WP_087145303.1

2. 3-hydroxyacyl-[acyl-carrier-protein] dehydratase (n-C4:0), EC 4.2.1.58
   (3R)-3-Hydroxyacyl-[acyl-carrier protein] -> But-2-enoyl-[acyl-carrier protein] + H2O  (cytosol)
   Genes: WP_087144312.1 or WP_087145126.1

3. Enoyl-[acyl-carrier-protein] reductase (NADH) (n-C4:0), EC 2.3.1.-
   But-2-enoyl-[acyl-carrier protein] + H+ + Nicotinamide adenine dinucleotide - reduced -> Butyryl-ACP (n-C4:0ACP) + Nicotinamide adenine dinucleotide  (cytosol)
   Genes: WP_087144888.1

4. 3-oxoacyl-[acyl-carrier-protein] synthase (n-C6:0), EC 2.3.1.86
   Butyryl-ACP (n-C4:0ACP) + H+ + Malonyl-[acyl-carrier protein] -> 3-Oxohexanoyl-[acyl-carrier protein] + Acyl carrier protein + CO2  (cytosol)
   Genes: WP_087142614.1 or WP_087144311.1

5. 3-oxoacyl-[acyl-carrier-protein] reductase (n-C6:0), EC 2.3.1.86
   3-Oxohexanoyl-[acyl-carrier protein] + H+ + Nicotinamide adenine dinucleotide phosphate - reduced <-> (R)-3-Hydroxyhexanoyl-[acyl-carrier protein] + Nicotinamide adenine dinucleotide phosphate  (cytosol)
   Genes: WP_087142616.1 or WP_087145303.1

6. 3-hydroxyacyl-[acyl-carrier-protein] dehydratase (n-C6:0), EC 4.2.1.59
   (R)-3-Hydroxyhexanoyl-[acyl-carrier protein] -> H2O + Trans-Hex-2-enoyl-[acyl-carrier protein]  (cytosol)
   Genes: WP_087144312.1 or WP_087145126.1

7. Enoyl-[acyl-carrier-protein] reductase (NADH) (n-C6:0), EC 2.3.1.-
   H+ + Nicotinamide adenine dinucleotide - reduced + Trans-Hex-2-enoyl-[acyl-carrier protein] -> Hexanoyl-ACP (n-C6:0ACP) + Nicotinamide adenine dinucleotide  (cytosol)
   Genes: WP_087144888.1

8. 3-oxoacyl-[acyl-carrier-protein] synthase (n-C8:0), EC 2.3.1.86
   H+ + Hexanoyl-ACP (n-C6:0ACP) + Malonyl-[acyl-carrier protein] -> 3-Oxooctanoyl-[acyl-carrier protein] + Acyl carrier protein + CO2  (cytosol)
   Genes: WP_087142614.1 or WP_087144311.1

9. 3-oxoacyl-[acyl-carrier-protein] reductase (n-C8:0), EC 2.3.1.86
   3-Oxooctanoyl-[acyl-carrier protein] + H+ + Nicotinamide adenine dinucleotide phosphate - reduced <-> (R)-3-Hydroxyoctanoyl-[acyl-carrier protein] + Nicotinamide adenine dinucleotide phosphate  (cytosol)
   Genes: WP_087142616.1 or WP_087145303.1

10. 3-hydroxyacyl-[acyl-carrier-protein] dehydratase (n-C8:0), EC 4.2.1.59
   (R)-3-Hydroxyoctanoyl-[acyl-carrier protein] -> H2O + Trans-Oct-2-enoyl-[acyl-carrier protein]  (cytosol)
   Genes: WP_087144312.1 or WP_087145126.1

11. Enoyl-[acyl-carrier-protein] reductase (NADH) (n-C8:0), EC 2.3.1.-
   H+ + Nicotinamide adenine dinucleotide - reduced + Trans-Oct-2-enoyl-[acyl-carrier protein] -> Nicotinamide adenine dinucleotide + Octanoyl-ACP (n-C8:0ACP)  (cytosol)
   Genes: WP_087144888.1

12. 3-oxoacyl-[acyl-carrier-protein] synthase (n-C10:0), EC 2.3.1.86
   H+ + Malonyl-[acyl-carrier protein] + Octanoyl-ACP (n-C8:0ACP) -> 3-Oxodecanoyl-[acyl-carrier protein] + Acyl carrier protein + CO2  (cytosol)
   Genes: WP_087142614.1 or WP_087144311.1

13. 3-oxoacyl-[acyl-carrier-protein] reductase (n-C10:0), EC 2.3.1.86
   3-Oxodecanoyl-[acyl-carrier protein] + H+ + Nicotinamide adenine dinucleotide phosphate - reduced <-> (R)-3-Hydroxydecanoyl-[acyl-carrier protein] + Nicotinamide adenine dinucleotide phosphate  (cytosol)
   Genes: WP_087142616.1 or WP_087145303.1

14. 3-hydroxyacyl-[acyl-carrier-protein] dehydratase (n-C10:0), EC 4.2.1.59
   (R)-3-Hydroxydecanoyl-[acyl-carrier protein] -> H2O + Trans-Dec-2-enoyl-[acyl-carrier protein]  (cytosol)
   Genes: WP_087144312.1 or WP_087145126.1

15. Enoyl-[acyl-carrier-protein] reductase (NADH) (n-C10:0), EC 2.3.1.-
   H+ + Nicotinamide adenine dinucleotide - reduced + Trans-Dec-2-enoyl-[acyl-carrier protein] -> Decanoyl-ACP (n-C10:0ACP) + Nicotinamide adenine dinucleotide  (cytosol)
   Genes: WP_087144888.1

16. 3-oxoacyl-[acyl-carrier-protein] synthase (n-C12:0), EC 2.3.1.86
   Decanoyl-ACP (n-C10:0ACP) + H+ + Malonyl-[acyl-carrier protein] -> 3-Oxododecanoyl-[acyl-carrier protein] + Acyl carrier protein + CO2  (cytosol)
   Genes: WP_087142614.1 or WP_087144311.1

17. 3-oxoacyl-[acyl-carrier-protein] reductase (n-C12:0), EC 2.3.1.86
   3-Oxododecanoyl-[acyl-carrier protein] + H+ + Nicotinamide adenine dinucleotide phosphate - reduced <-> (R)-3-Hydroxydodecanoyl-[acyl-carrier protein] + Nicotinamide adenine dinucleotide phosphate  (cytosol)
   Genes: WP_087142616.1 or WP_087145303.1

18. 3-hydroxyacyl-[acyl-carrier-protein] dehydratase (n-C12:0), EC 4.2.1.59
   (R)-3-Hydroxydodecanoyl-[acyl-carrier protein] -> H2O + Trans-Dodec-2-enoyl-[acyl-carrier protein]  (cytosol)
   Genes: WP_087144312.1 or WP_087145126.1

19. Enoyl-[acyl-carrier-protein] reductase (NADH) (n-C12:0), EC 2.3.1.-
   H+ + Nicotinamide adenine dinucleotide - reduced + Trans-Dodec-2-enoyl-[acyl-carrier protein] -> Dodecanoyl-ACP (n-C12:0ACP) + Nicotinamide adenine dinucleotide  (cytosol)
   Genes: WP_087144888.1

20. 3-oxoacyl-[acyl-carrier-protein] synthase (n-C14:0), EC 2.3.1.86
   Dodecanoyl-ACP (n-C12:0ACP) + H+ + Malonyl-[acyl-carrier protein] -> 3-Oxotetradecanoyl-[acyl-carrier protein] + Acyl carrier protein + CO2  (cytosol)
   Genes: WP_087142614.1 or WP_087144311.1

21. 3-oxoacyl-[acyl-carrier-protein] reductase (n-C14:0), EC 2.3.1.86
   3-Oxotetradecanoyl-[acyl-carrier protein] + H+ + Nicotinamide adenine dinucleotide phosphate - reduced <-> (R)-3-Hydroxytetradecanoyl-[acyl-carrier protein] + Nicotinamide adenine dinucleotide phosphate  (cytosol)
   Genes: WP_087142616.1 or WP_087145303.1

22. 3-hydroxyacyl-[acyl-carrier-protein] dehydratase (n-C14:0), EC 4.2.1.59
   (R)-3-Hydroxytetradecanoyl-[acyl-carrier protein] -> H2O + Trans-Tetradec-2-enoyl-[acyl-carrier protein]  (cytosol)
   Genes: WP_087144312.1 or WP_087145126.1

23. Enoyl-[acyl-carrier-protein] reductase (NADH) (n-C14:0), EC 2.3.1.-
   H+ + Nicotinamide adenine dinucleotide - reduced + Trans-Tetradec-2-enoyl-[acyl-carrier protein] -> Myristoyl-ACP (n-C14:0ACP) + Nicotinamide adenine dinucleotide  (cytosol)
   Genes: WP_087144888.1

24. 3-oxoacyl-[acyl-carrier-protein] synthase (n-C16:0), EC 2.3.1.86
   H+ + Malonyl-[acyl-carrier protein] + Myristoyl-ACP (n-C14:0ACP) -> 3-Oxohexadecanoyl-[acyl-carrier protein] + Acyl carrier protein + CO2  (cytosol)
   Genes: WP_087142614.1 or WP_087144311.1

25. 3-oxoacyl-[acyl-carrier-protein] reductase (n-C16:0), EC 2.3.1.86
   3-Oxohexadecanoyl-[acyl-carrier protein] + H+ + Nicotinamide adenine dinucleotide phosphate - reduced <-> R-3-hydroxypalmitoyl-[acyl-carrier protein] + Nicotinamide adenine dinucleotide phosphate  (cytosol)
   Genes: WP_087142616.1 or WP_087145303.1

26. 3-hydroxyacyl-[acyl-carrier-protein] dehydratase (n-C16:0), EC 4.2.1.59
   R-3-hydroxypalmitoyl-[acyl-carrier protein] -> H2O + Trans-Hexadec-2-enoyl-[acyl-carrier protein]  (cytosol)
   Genes: WP_087144312.1 or WP_087145126.1

27. Enoyl-[acyl-carrier-protein] reductase (NADH) (n-C16:0), EC 1.3.1.9
   H+ + Nicotinamide adenine dinucleotide - reduced + Trans-Hexadec-2-enoyl-[acyl-carrier protein] -> Nicotinamide adenine dinucleotide + Palmitoyl-ACP (n-C16:0ACP)  (cytosol)
   Genes: WP_087144888.1

28. 3-oxoacyl-[acyl-carrier-protein] synthase (n-C18:0), EC 2.3.1.41
   H+ + Malonyl-[acyl-carrier protein] + Palmitoyl-ACP (n-C16:0ACP) -> 3-Oxooctadecanoyl-[acyl-carrier protein] + Acyl carrier protein + CO2  (cytosol)
   Genes: WP_087142614.1 or WP_087144311.1

29. 3-oxoacyl-[acyl-carrier-protein] reductase (n-C18:0), EC 1.1.1.100
   3-Oxooctadecanoyl-[acyl-carrier protein] + H+ + Nicotinamide adenine dinucleotide phosphate - reduced <-> (R)-3-Hydroxyoctadecanoyl-[acyl-carrier protein] + Nicotinamide adenine dinucleotide phosphate  (cytosol)
   Genes: WP_087142616.1 or WP_087145303.1

30. 3-hydroxyacyl-[acyl-carrier-protein] dehydratase (n-C18:0), EC 4.2.1.61
   (R)-3-Hydroxyoctadecanoyl-[acyl-carrier protein] -> H2O + Trans-octadec-2-enoyl-[acyl-carrier protein]  (cytosol)
   Genes: WP_087144312.1 or WP_087145126.1

31. Enoyl-[acyl-carrier-protein] reductase (NADH) (n-C18:0), EC 1.3.1.9
   H+ + Nicotinamide adenine dinucleotide - reduced + Trans-octadec-2-enoyl-[acyl-carrier protein] -> Nicotinamide adenine dinucleotide + Octadecanoyl-ACP (n-C18:0ACP)  (cytosol)
   Genes: WP_087144888.1

32. Enoyl-[acyl-carrier-protein] reductase (NADPH) (n-C18:0), EC 1.3.1.10
   H+ + Nicotinamide adenine dinucleotide phosphate - reduced + Trans-octadec-2-enoyl-[acyl-carrier protein] -> Nicotinamide adenine dinucleotide phosphate + Octadecanoyl-ACP (n-C18:0ACP)  (cytosol)
   Genes: WP_087144888.1

33. Acyl-[acyl-carrier-protein] synthetase (n-C14:0), EC 6.2.1.20
   Acyl carrier protein + ATP + Tetradecanoate (n-C14:0) -> AMP + Myristoyl-ACP (n-C14:0ACP) + Diphosphate  (cytosol)
   Genes: WP_087144384.1 or WP_087144942.1 or (WP_087142615.1 and WP_087144942.1)

34. Acyl-[acyl-carrier-protein] synthetase  (n-C14:1), EC 6.2.1.20
   Acyl carrier protein + ATP + Tetradecenoate (n-C14:1) -> AMP + Diphosphate + Cis-tetradec-7-enoyl-[acyl-carrier protein] (n-C14:1)  (cytosol)
   Genes: WP_087144384.1 or WP_087144942.1 or (WP_087142615.1 and WP_087144942.1)

35. 3-oxoacyl-[acyl-carrier-protein] synthase (n-C16:1), EC 2.3.1.41
   H+ + Malonyl-[acyl-carrier protein] + Cis-tetradec-7-enoyl-[acyl-carrier protein] (n-C14:1) -> 3-oxo-cis-palm-9-eoyl-[acyl-carrier protein] + Acyl carrier protein + CO2  (cytosol)
   Genes: WP_087144311.1

36. 3-oxoacyl-[acyl-carrier-protein] reductase (n-C16:1), EC 1.1.1.100
   3-oxo-cis-palm-9-eoyl-[acyl-carrier protein] + H+ + Nicotinamide adenine dinucleotide phosphate - reduced -> (R)-3-hydroxy-cis-palm-9-eoyl-[acyl-carrier protein] + Nicotinamide adenine dinucleotide phosphate  (cytosol)
   Genes: WP_087142616.1 or WP_087145303.1

37. 3-hydroxyacyl-[acyl-carrier-protein] dehydratase (n-C16:1), EC 4.2.1.61
   (R)-3-hydroxy-cis-palm-9-eoyl-[acyl-carrier protein] -> H2O + Trans-3-cis-9-palmitoleoyl-[acyl-carrier protein]  (cytosol)
   Genes: WP_087144312.1 or WP_087145126.1

38. Enoyl-[acyl-carrier-protein] reductase (NADH) (n-C16:1), EC 1.3.1.9
   H+ + Nicotinamide adenine dinucleotide - reduced + Trans-3-cis-9-palmitoleoyl-[acyl-carrier protein] -> Cis-hexadec-9-enoyl-[acyl-carrier protein] (n-C16:1) + Nicotinamide adenine dinucleotide  (cytosol)
   Genes: WP_087144888.1

39. 3-oxoacyl-[acyl-carrier-protein] synthase (n-C18:1), EC 2.3.1.179
   H+ + Cis-hexadec-9-enoyl-[acyl-carrier protein] (n-C16:1) + Malonyl-[acyl-carrier protein] -> 3-oxo-cis-vacc-11-enoyl-[acyl-carrier protein] + Acyl carrier protein + CO2  (cytosol)
   Genes: WP_087142614.1 or WP_087144311.1

40. 3-oxoacyl-[acyl-carrier-protein] reductase (n-C18:1), EC 1.1.1.100
   3-oxo-cis-vacc-11-enoyl-[acyl-carrier protein] + H+ + Nicotinamide adenine dinucleotide phosphate - reduced -> (R)-3-hydroxy-cis-vacc-11-enoyl-[acyl-carrier protein] + Nicotinamide adenine dinucleotide phosphate  (cytosol)
   Genes: WP_087142616.1 or WP_087145303.1

41. 3-hydroxyacyl-[acyl-carrier-protein] dehydratase (n-C18:1), EC 4.2.1.61
   (R)-3-hydroxy-cis-vacc-11-enoyl-[acyl-carrier protein] -> H2O + Trans-3-cis-11-vacceoyl-[acyl-carrier protein]  (cytosol)
   Genes: WP_087144312.1 or WP_087145126.1

42. Enoyl-[acyl-carrier-protein] reductase (NADH) (n-C18:1), EC 1.3.1.9
   H+ + Nicotinamide adenine dinucleotide - reduced + Trans-3-cis-11-vacceoyl-[acyl-carrier protein] -> Nicotinamide adenine dinucleotide + Cis-octadec-11-enoyl-[acyl-carrier protein] (n-C18:1)  (cytosol)
   Genes: WP_087144888.1

43. Enoyl-[acyl-carrier-protein] reductase (NADPH) (n-C18:1), EC 1.3.1.10
   H+ + Nicotinamide adenine dinucleotide phosphate - reduced + Trans-3-cis-11-vacceoyl-[acyl-carrier protein] -> Nicotinamide adenine dinucleotide phosphate + Cis-octadec-11-enoyl-[acyl-carrier protein] (n-C18:1)  (cytosol)
   Genes: WP_087144888.1

44. Acyl-[acyl-carrier-protein] synthetase  (n-C16:0), EC 6.2.1.20
   Acyl carrier protein + ATP + Hexadecanoate (n-C16:0) -> AMP + Palmitoyl-ACP (n-C16:0ACP) + Diphosphate  (cytosol)
   Genes: WP_087144384.1 or WP_087144942.1 or (WP_087142615.1 and WP_087144942.1)

45. Acyl-[acyl-carrier-protein] synthetase  (n-C16:1)
   Acyl carrier protein + ATP + Hexadecenoate (n-C16:1) -> AMP + Cis-hexadec-9-enoyl-[acyl-carrier protein] (n-C16:1) + Diphosphate  (cytosol)
   Genes: WP_087144384.1 or WP_087144942.1 or (WP_087142615.1 and WP_087144942.1)

46. Acyl-[acyl-carrier-protein] synthetase  (n-C18:1)
   Acyl carrier protein + ATP + Octadecenoate (n-C18:1) -> AMP + Cis-octadec-11-enoyl-[acyl-carrier protein] (n-C18:1) + Diphosphate  (cytosol)
   Genes: WP_087144384.1 or WP_087144942.1 or (WP_087142615.1 and WP_087144942.1)

47. Acyl-[acyl-carrier-protein] synthetase  (n-C18:0), EC 6.2.1.20
   Acyl carrier protein + ATP + Octadecanoate (n-C18:0) -> AMP + Octadecanoyl-ACP (n-C18:0ACP) + Diphosphate  (cytosol)
   Genes: WP_087144384.1 or (WP_087142615.1 and WP_087144942.1)

48. Acyl-[acyl-carrier-protein] synthetase  (n-C12:0), EC 6.2.1.
   Acyl carrier protein + ATP + Dodecanoate (n-C12:0) -> AMP + Dodecanoyl-ACP (n-C12:0ACP) + Diphosphate  (cytosol)
   Genes: WP_087144384.1 or (WP_087142615.1 and WP_087144942.1)

49. Acyl-[acyl-carrier-protein] synthetase  (n-C8:0), EC 6.2.1.
   Acyl carrier protein + ATP + Octanoate (n-C8:0) -> AMP + Octanoyl-ACP (n-C8:0ACP) + Diphosphate  (cytosol)
   Genes: WP_087144384.1 or (WP_087142615.1 and WP_087144942.1)

50. Fatty-acyl-ACP hydrolase, EC 3.1.2.21
   H2O + Octanoyl-ACP (n-C8:0ACP) -> Acyl carrier protein + H+ + Octanoate (n-C8:0)  (cytosol)

51. Enoyl-[acyl-carrier-protein] reductase (NADPH) (n-C16:1), EC 1.3.1.10
   H+ + Nicotinamide adenine dinucleotide phosphate - reduced + Trans-3-cis-9-palmitoleoyl-[acyl-carrier protein] -> Cis-hexadec-9-enoyl-[acyl-carrier protein] (n-C16:1) + Nicotinamide adenine dinucleotide phosphate  (cytosol)
   Genes: WP_087144888.1

52. Enoyl-[acyl-carrier-protein] reductase (NADPH) (n-C16:0), EC 1.3.1.10
   H+ + Nicotinamide adenine dinucleotide phosphate - reduced + Trans-Hexadec-2-enoyl-[acyl-carrier protein] -> Nicotinamide adenine dinucleotide phosphate + Palmitoyl-ACP (n-C16:0ACP)  (cytosol)
   Genes: WP_087144888.1

53. Enoyl-[acyl-carrier-protein] reductase (NADPH) (n-C14:0), EC 2.3.1.86
   H+ + Nicotinamide adenine dinucleotide phosphate - reduced + Trans-Tetradec-2-enoyl-[acyl-carrier protein] -> Myristoyl-ACP (n-C14:0ACP) + Nicotinamide adenine dinucleotide phosphate  (cytosol)
   Genes: WP_087144888.1

54. Enoyl-[acyl-carrier-protein] reductase (NADPH) (n-C12:0), EC 2.3.1.86
   H+ + Nicotinamide adenine dinucleotide phosphate - reduced + Trans-Dodec-2-enoyl-[acyl-carrier protein] -> Dodecanoyl-ACP (n-C12:0ACP) + Nicotinamide adenine dinucleotide phosphate  (cytosol)
   Genes: WP_087144888.1

55. Enoyl-[acyl-carrier-protein] reductase (NADPH) (n-C10:0), EC 2.3.1.86
   H+ + Nicotinamide adenine dinucleotide phosphate - reduced + Trans-Dec-2-enoyl-[acyl-carrier protein] -> Decanoyl-ACP (n-C10:0ACP) + Nicotinamide adenine dinucleotide phosphate  (cytosol)
   Genes: WP_087144888.1

56. Trans-2-decenoyl-ACP isomerase
   Trans-Dec-2-enoyl-[acyl-carrier protein] <-> Cis-dec-3-enoyl-[acyl-carrier protein] (n-C10:1)  (cytosol)
   Genes: WP_087144312.1 or WP_087145126.1

57. 3-oxoacyl-[acyl-carrier-protein] synthase (n-C12:1), EC 2.3.1.41
   Cis-dec-3-enoyl-[acyl-carrier protein] (n-C10:1) + H+ + Malonyl-[acyl-carrier protein] -> 3-oxo-cis-dodec-5-enoyl-[acyl-carrier protein] + Acyl carrier protein + CO2  (cytosol)
   Genes: WP_087144311.1

58. 3-oxoacyl-[acyl-carrier-protein] reductase (n-C12:1), EC 1.1.1.100
   3-oxo-cis-dodec-5-enoyl-[acyl-carrier protein] + H+ + Nicotinamide adenine dinucleotide phosphate - reduced -> (R)-3-hydroxy-cis-dodec-5-enoyl-[acyl-carrier protein] + Nicotinamide adenine dinucleotide phosphate  (cytosol)
   Genes: WP_087142616.1 or WP_087145303.1

59. 3-hydroxyacyl-[acyl-carrier-protein] dehydratase (n-C12:1), EC 4.2.1.61
   (R)-3-hydroxy-cis-dodec-5-enoyl-[acyl-carrier protein] -> H2O + Trans-3-cis-5-dodecenoyl-[acyl-carrier protein]  (cytosol)
   Genes: WP_087144312.1 or WP_087145126.1

60. Enoyl-[acyl-carrier-protein] reductase (NADH) (n-C12:1), EC 1.3.1.9
   H+ + Nicotinamide adenine dinucleotide - reduced + Trans-3-cis-5-dodecenoyl-[acyl-carrier protein] -> Cis-dodec-5-enoyl-[acyl-carrier protein] (n-C12:1) + Nicotinamide adenine dinucleotide  (cytosol)
   Genes: WP_087144888.1

61. 3-oxoacyl-[acyl-carrier-protein] synthase (n-C14:1), EC 2.3.1.41
   Cis-dodec-5-enoyl-[acyl-carrier protein] (n-C12:1) + H+ + Malonyl-[acyl-carrier protein] -> 3-oxo-cis-myristol-7-eoyl-[acyl-carrier protein] + Acyl carrier protein + CO2  (cytosol)
   Genes: WP_087144311.1

62. 3-oxoacyl-[acyl-carrier-protein] reductase (n-C14:1), EC 1.1.1.100
   3-oxo-cis-myristol-7-eoyl-[acyl-carrier protein] + H+ + Nicotinamide adenine dinucleotide phosphate - reduced -> (R)-3-hydroxy-cis-myristol-7-eoyl-[acyl-carrier protein] + Nicotinamide adenine dinucleotide phosphate  (cytosol)
   Genes: WP_087142616.1 or WP_087145303.1

63. 3-hydroxyacyl-[acyl-carrier-protein] dehydratase (n-C14:1), EC 4.2.1.61
   (R)-3-hydroxy-cis-myristol-7-eoyl-[acyl-carrier protein] -> H2O + Trans-3-cis-7-myristoleoyl-[acyl-carrier protein]  (cytosol)
   Genes: WP_087144312.1 or WP_087145126.1

64. Enoyl-[acyl-carrier-protein] reductase (NADH) (n-C14:1), EC 1.3.1.9
   H+ + Nicotinamide adenine dinucleotide - reduced + Trans-3-cis-7-myristoleoyl-[acyl-carrier protein] -> Nicotinamide adenine dinucleotide + Cis-tetradec-7-enoyl-[acyl-carrier protein] (n-C14:1)  (cytosol)
   Genes: WP_087144888.1

65. Enoyl-[acyl-carrier-protein] reductase (NADPH) (n-C14:1), EC 1.3.1.10
   H+ + Nicotinamide adenine dinucleotide phosphate - reduced + Trans-3-cis-7-myristoleoyl-[acyl-carrier protein] -> Nicotinamide adenine dinucleotide phosphate + Cis-tetradec-7-enoyl-[acyl-carrier protein] (n-C14:1)  (cytosol)
   Genes: WP_087144888.1

66. Enoyl-[acyl-carrier-protein] reductase (NADPH) (n-C12:1), EC 1.3.1.10
   H+ + Nicotinamide adenine dinucleotide phosphate - reduced + Trans-3-cis-5-dodecenoyl-[acyl-carrier protein] -> Cis-dodec-5-enoyl-[acyl-carrier protein] (n-C12:1) + Nicotinamide adenine dinucleotide phosphate  (cytosol)
   Genes: WP_087144888.1

67. Enoyl-[acyl-carrier-protein] reductase (NADPH) (n-C8:0), EC 2.3.1.86
   H+ + Nicotinamide adenine dinucleotide phosphate - reduced + Trans-Oct-2-enoyl-[acyl-carrier protein] -> Nicotinamide adenine dinucleotide phosphate + Octanoyl-ACP (n-C8:0ACP)  (cytosol)
   Genes: WP_087144888.1

68. Enoyl-[acyl-carrier-protein] reductase (NADPH) (n-C6:0), EC 2.3.1.86
   H+ + Nicotinamide adenine dinucleotide phosphate - reduced + Trans-Hex-2-enoyl-[acyl-carrier protein] -> Hexanoyl-ACP (n-C6:0ACP) + Nicotinamide adenine dinucleotide phosphate  (cytosol)
   Genes: WP_087144888.1

69. Enoyl-[acyl-carrier-protein] reductase (NADPH) (n-C4:0), EC 2.3.1.86
   But-2-enoyl-[acyl-carrier protein] + H+ + Nicotinamide adenine dinucleotide phosphate - reduced -> Butyryl-ACP (n-C4:0ACP) + Nicotinamide adenine dinucleotide phosphate  (cytosol)
   Genes: WP_087144888.1

70. D-alanine-D-alanine ligase (reversible), EC 6.3.2.4
   2 D-Alanine + ATP <-> ADP + D-Alanyl-D-alanine + H+ + Phosphate  (cytosol)
   Genes: WP_087143366.1 or WP_087145069.1

71. UDP-N-acetylmuramoyl-L-alanyl-D-glutamyl-meso-2,6-diaminopimeloyl-D-alanyl-D-alanine synthetase, EC 6.3.2.10
   D-Alanyl-D-alanine + ATP + UDP-N-acetylmuramoyl-L-alanyl-D-gamma-glutamyl-meso-2,6-diaminopimelate -> ADP + H+ + Phosphate + UDP-N-acetylmuramoyl-L-alanyl-D-glutamyl-meso-2,6-diaminopimeloyl-D-alanyl-D-alanine  (cytosol)
   Genes: WP_087143360.1

72. Phospho-N-acetylmuramoyl-pentapeptide-transferase (meso-2,6-diaminopimelate), EC 2.7.8.13
   Undecaprenyl phosphate + UDP-N-acetylmuramoyl-L-alanyl-D-glutamyl-meso-2,6-diaminopimeloyl-D-alanyl-D-alanine -> Undecaprenyl-diphospho-N-acetylmuramoyl-L-alanyl-D-glutamyl-meso-2,6-diaminopimeloyl-D-alanyl-D-alanine + UMP  (cytosol)
   Genes: WP_087143361.1

73. UDP-N-acetylglucosamine-N-acetylmuramyl-(pentapeptide)pyrophosphoryl-undecaprenol N-acetylglucosamine transferase, EC 2.4.1.227
   UDP-N-acetyl-D-glucosamine + Undecaprenyl-diphospho-N-acetylmuramoyl-L-alanyl-D-glutamyl-meso-2,6-diaminopimeloyl-D-alanyl-D-alanine -> H+ + Undecaprenyl-diphospho-N-acetylmuramoyl-(N-acetylglucosamine)-L-ala-D-glu-meso-2,6-diaminopimeloyl-D-ala-D-ala + UDP  (cytosol)
   Genes: WP_087142154.1 or WP_087143363.1

74. Ethanolamine ammonia-lyase, EC 4.3.1.7
   Ethanolamine -> Acetaldehyde + Ammonium  (cytosol)

75. Fatty-acid-CoA thioesterase (hexadecanoate), EC 3.1.2.22
   H2O + Palmitoyl-CoA (n-C16:0CoA) -> Coenzyme A + H+ + Hexadecanoate (n-C16:0)  (cytosol)
   Genes: WP_087144204.1

76. Fatty-acid-CoA ligase (tetradecanoate transport via vectoral Co-A coupling)
   ATP [cytosol] + Coenzyme A [cytosol] + H+ [periplasm] + Tetradecanoate (n-C14:0) [periplasm] -> AMP [cytosol] + H+ [cytosol] + Diphosphate [cytosol] + Tetradecanoyl-CoA (n-C14:0CoA) [cytosol]

77. Fatty-acid-CoA thioesterase (tetradecanoate), EC 3.1.2.2
   H2O + Tetradecanoyl-CoA (n-C14:0CoA) -> Coenzyme A + H+ + Tetradecanoate (n-C14:0)  (cytosol)
   Genes: WP_087144204.1

78. Fatty-acid-CoA ligase (tetradecenoate transport via vectoral Co-A coupling)
   ATP [cytosol] + Coenzyme A [cytosol] + H+ [periplasm] + Tetradecenoate (n-C14:1) [periplasm] -> AMP [cytosol] + H+ [cytosol] + Diphosphate [cytosol] + Tetradecenoyl-CoA (n-C14:1CoA) [cytosol]

79. Fatty-acid-CoA ligase (hexadecenoate transport via vectoral Co-A coupling)
   ATP [cytosol] + Coenzyme A [cytosol] + H+ [periplasm] + Hexadecenoate (n-C16:1) [periplasm] -> AMP [cytosol] + H+ [cytosol] + Hexadecenoyl-CoA (n-C16:1CoA) [cytosol] + Diphosphate [cytosol]

80. Fatty-acid-CoA thioesterase (hexadecenoate)
   H2O + Hexadecenoyl-CoA (n-C16:1CoA) -> Coenzyme A + H+ + Hexadecenoate (n-C16:1)  (cytosol)
   Genes: WP_087144204.1

81. Glucosamine-1-phosphate N-acetyltransferase, EC 2.3.1.157
   Acetyl-CoA + D-Glucosamine 1-phosphate -> N-Acetyl-D-glucosamine 1-phosphate + Coenzyme A + H+  (cytosol)
   Genes: WP_087142883.1

82. UDP-N-acetylglucosamine diphosphorylase, EC 2.7.7.23
   N-Acetyl-D-glucosamine 1-phosphate + H+ + UTP -> Diphosphate + UDP-N-acetyl-D-glucosamine  (cytosol)
   Genes: WP_087142883.1

83. UDP-N-acetylglucosamine 1-carboxyvinyltransferase, EC 2.5.1.7
   Phosphoenolpyruvate + UDP-N-acetyl-D-glucosamine -> Phosphate + UDP-N-acetyl-3-O-(1-carboxyvinyl)-D-glucosamine  (cytosol)
   Genes: WP_087142994.1

84. UDP-N-acetylenolpyruvoylglucosamine reductase, EC 1.3.1.98
   H+ + Nicotinamide adenine dinucleotide phosphate - reduced + UDP-N-acetyl-3-O-(1-carboxyvinyl)-D-glucosamine -> Nicotinamide adenine dinucleotide phosphate + UDP-N-acetylmuramate  (cytosol)
   Genes: WP_087143365.1

85. UDP-N-acetylmuramoyl-L-alanine synthetase, EC 6.3.2.8
   L-Alanine + ATP + UDP-N-acetylmuramate -> ADP + H+ + Phosphate + UDP-N-acetylmuramoyl-L-alanine  (cytosol)
   Genes: WP_087143364.1

86. UDP-N-acetylmuramoyl-L-alanyl-D-glutamate synthetase, EC 6.3.2.9
   ATP + D-Glutamate + UDP-N-acetylmuramoyl-L-alanine -> ADP + H+ + Phosphate + UDP-N-acetylmuramoyl-L-alanyl-D-glutamate  (cytosol)
   Genes: WP_087143362.1

87. UDP-N-acetylmuramoyl-L-alanyl-D-glutamyl-meso-2,6-diaminopimelate synthetase, EC 6.3.2.13
   Meso-2,6-Diaminoheptanedioate + ATP + UDP-N-acetylmuramoyl-L-alanyl-D-glutamate -> ADP + H+ + Phosphate + UDP-N-acetylmuramoyl-L-alanyl-D-gamma-glutamyl-meso-2,6-diaminopimelate  (cytosol)
   Genes: WP_087143359.1

88. Alpha-D-glucose cytidylyltransferase, EC 2.7.7.33
   CTP + D-Glucose 1-phosphate + H+ <-> Diphosphate + CDP-glucose  (cytosol)

89. CDP glucose 4 6 dehydratase, EC 4.2.1.45
   CDP-glucose -> H2O + CDP-4-dehydro-6-deoxy-D-glucose  (cytosol)

90. CDP 4 dehydro 6 deoxyglucose reductase
   H+ + Nicotinamide adenine dinucleotide - reduced + CDP-4-dehydro-6-deoxy-D-glucose -> H2O + Nicotinamide adenine dinucleotide + CDP-4-dehydro-3-6-dideoxy-D-glucose  (cytosol)

91. CDP abequose synthase
   H+ + Nicotinamide adenine dinucleotide - reduced + CDP-4-dehydro-3-6-dideoxy-D-glucose -> Nicotinamide adenine dinucleotide + CDP-abequose  (cytosol)

92. Abequosyl transferase
   CDP-abequose + Undecaprenyl diphosphate galactose-rhamnose-mannose -> CDP + H+ + Undecaprenyl diphosphate galactose-rhamnose-mannose-abequose  (cytosol)

93. O-antigen Acetyl-Transferase
   Acetyl-CoA + Undecaprenyl diphosphate galactose-rhamnose-mannose-abequose -> Coenzyme A + Undecaprenyl diphosphate galactose-rhamnose-mannose-abequose-acetyl  (cytosol)

94. Glucose-1-phosphate thymidylyltransferase, EC 2.7.7.24
   DTTP + D-Glucose 1-phosphate + H+ -> DTDPglucose + Diphosphate  (cytosol)
   Genes: WP_087143484.1 or WP_087144119.1

95. DTDPglucose 4,6-dehydratase, EC 4.2.1.46
   DTDPglucose -> DTDP-4-dehydro-6-deoxy-D-glucose + H2O  (cytosol)
   Genes: WP_087143482.1 or WP_087144114.1 or WP_087144118.1

96. DTDP-4-dehydrorhamnose 3,5-epimerase, EC 5.1.3.13
   DTDP-4-dehydro-6-deoxy-D-glucose -> DTDP-4-dehydro-6-deoxy-L-mannose  (cytosol)
   Genes: WP_087143483.1

97. DTDP-4-dehydrorhamnose reductase, EC 1.1.1.133
   DTDP-4-dehydro-6-deoxy-L-mannose + H+ + Nicotinamide adenine dinucleotide phosphate - reduced -> DTDP-L-rhamnose + Nicotinamide adenine dinucleotide phosphate  (cytosol)
   Genes: WP_087143492.1 or WP_087144115.1

98. Rhamnosyl transferase
   DTDP-L-rhamnose + Undecaprenyl diphosphate galactose -> DTDP + H+ + Undecaprenyl diphosphate galactose-rhamnose  (cytosol)

99. Mannosyl transferase
   GDP-D-mannose + Undecaprenyl diphosphate galactose-rhamnose -> GDP + H+ + Undecaprenyl diphosphate galactose-rhamnose-mannose  (cytosol)

100. UTP-glucose-1-phosphate uridylyltransferase (irreversible), EC 2.7.7.9
   D-Glucose 1-phosphate + H+ + UTP -> Diphosphate + UDPglucose  (cytosol)
   Genes: WP_087144291.1

101. UDPglucose 6-dehydrogenase, EC 1.1.1.22
   H2O + 2 Nicotinamide adenine dinucleotide + UDPglucose -> 3 H+ + 2 Nicotinamide adenine dinucleotide - reduced + UDP-D-glucuronate  (cytosol)
   Genes: WP_087144990.1

102. Glutamine-fructose-6-phosphate transaminase, EC 2.6.1.16
   D-Fructose 6-phosphate + L-Glutamine -> D-Glucosamine 6-phosphate + L-Glutamate  (cytosol)
   Genes: WP_087142882.1

103. Phosphoglucosamine mutase, EC 5.4.2.10
   D-Glucosamine 1-phosphate <-> D-Glucosamine 6-phosphate  (cytosol)
   Genes: WP_087144139.1 or WP_087145236.1

104. Glutamate racemase, EC 5.1.1.3
   D-Glutamate <-> L-Glutamate  (cytosol)
   Genes: WP_087143090.1

105. Mannose-1-phosphate guanylyltransferase (GDP), EC 2.7.7.22
   GDP + H+ + D-Mannose 1-phosphate -> GDP-D-mannose + Phosphate  (cytosol)
   Genes: WP_087144182.1 or WP_087144292.1

106. Murein D,D-carboxypeptidase (murein5px4p) (periplasm), EC 3.4.16.4
   H2O + Two disacharide linked murein units, pentapeptide crosslinked tetrapeptide (A2pm->D-ala) (middle of chain) -> D-Alanine + Two disacharide linked murein units, tetrapeptide corsslinked tetrapeptide (A2pm->D-ala) (middle of chain)  (extracellular space)
   Genes: WP_087142449.1

107. Murein D,D-carboxypeptidase (murein5px4px4p) (periplasm), EC 3.4.16.4
   H2O + Three disacharide linked murein units (pentapeptide crosslinked tetrapeptide (A2pm->D-ala) tetrapeptide corsslinked tetrapeptide (A2pm->D-ala)) (middle of chain) -> D-Alanine + Three disacharide linked murein units (tetrapeptide crosslinked tetrapeptide (A2pm->D-ala) & tetrapeptide corsslinked tetrapeptide (A2pm->D-ala)) (middle of chain)  (extracellular space)
   Genes: WP_087142449.1

108. Murein D,D-carboxypeptidase (murein5p5p) (periplasm), EC 3.4.16.4
   H2O + Two linked disacharide pentapeptide murein units (uncrosslinked, middle of chain) -> D-Alanine + Two linked disacharide pentapeptide and tetrapeptide murein units (uncrosslinked, middle of chain)  (extracellular space)
   Genes: WP_087142449.1

109. Murein D,D-carboxypeptidase (murein5p4p) (periplasm), EC 3.4.16.4
   H2O + Two linked disacharide pentapeptide and tetrapeptide murein units (uncrosslinked, middle of chain) -> D-Alanine + Two linked disacharide tetrapeptide murein units (uncrosslinked, middle of chain)  (extracellular space)
   Genes: WP_087142449.1

110. Murein D,D-carboxypeptidase (murein5p3p) (periplasm), EC 3.4.16.4
   H2O + Two linked disacharide pentapeptide and tripeptide murein units (uncrosslinked, middle of chain) -> D-Alanine + Two linked disacharide tetrapeptide and tripeptide murein units (uncrosslinked, middle of chain)  (extracellular space)
   Genes: WP_087142449.1

111. Myo-inositol 1-phosphatase, EC 3.1.3.25
   H2O + 1D-myo-Inositol 1-phosphate -> Myo-Inositol + Phosphate  (cytosol)
   Genes: WP_087141996.1

112. Undecaprenyl-diphosphatase
   H2O + Undecaprenyl diphosphate -> H+ + Phosphate + Undecaprenyl phosphate  (cytosol)
   Genes: WP_087144909.1

113. Undecaprenol-phosphate galactosephosphotransferase
   2 H+ + Undecaprenyl phosphate + UDPgalactose -> UMP + Undecaprenyl diphosphate galactose  (cytosol)

114. Undecaprenyl phosphate 4-amino-4-deoxy L-arabinose synthase
   Undecaprenyl phosphate + Uridine 5''-diphospho-{beta}-4-deoxy-4-amino-L-arabinose -> Undecaprenyl phosphate-4-amino-4-deoxy-L-arabinose + UDP  (cytosol)
   Genes: WP_087143764.1

Subsystem: Cell Envelope Biosynthesis